Thiamine diphosphate biosynthesis in Methanolobus zinderi

Class: Cofactor biosynthesis. Proteins placed by automatic annotation (unreviewed entries).

Sub-pathway: 4-methyl-5-(2-phosphoethyl)-thiazole from 5-(2-hydroxyethyl)-4-methylthiazole
Step 1 of 1: hydroxyethylthiazole kinase (EC 2.7.1.50). Genes: thiM (HWN40_09360, A0A7D5IQA4)
  5-(2-hydroxyethyl)-4-methylthiazole + ATP = 4-methyl-5-(2-phosphooxyethyl)-thiazole + ADP + H(+) [RHEA:24212]

Sub-pathway: thiamine phosphate from 4-amino-2-methyl-5-diphosphomethylpyrimidine and 4-methyl-5-(2-phosphoethyl)-thiazole
Step 1 of 1: thiamine phosphate synthase (EC 2.5.1.3). Genes: thiE (HWN40_09355, A0A7D5I1C3)
  2-[(2R,5Z)-2-carboxy-4-methylthiazol-5(2H)-ylidene]ethyl phosphate + 4-amino-2-methyl-5-(diphosphooxymethyl)pyrimidine + 2 H(+) = thiamine phosphate + CO2 + diphosphate [RHEA:47844]
  2-(2-carboxy-4-methylthiazol-5-yl)ethyl phosphate + 4-amino-2-methyl-5-(diphosphooxymethyl)pyrimidine + 2 H(+) = thiamine phosphate + CO2 + diphosphate [RHEA:47848]
  4-methyl-5-(2-phosphooxyethyl)-thiazole + 4-amino-2-methyl-5-(diphosphooxymethyl)pyrimidine + H(+) = thiamine phosphate + diphosphate [RHEA:22328]

Sub-pathway: thiamine diphosphate from thiamine phosphate
Step 1 of 1: thiamine-phosphate kinase (EC 2.7.4.16). Genes: thiL (HWN40_11085, A0A7D5EFJ5)
  thiamine phosphate + ATP = thiamine diphosphate + ADP [RHEA:15913]

Not placed at a step:
Member: tRNA uracil 4-sulfurtransferase (EC 2.8.1.4). Genes: thiI (HWN40_10460, A0A7D5E8P8)
  [ThiI sulfur-carrier protein]-S-sulfanyl-L-cysteine + a uridine in tRNA + 2 reduced [2Fe-2S]-[ferredoxin] + ATP + H(+) = [ThiI sulfur-carrier protein]-L-cysteine + a 4-thiouridine in tRNA + 2 oxidized [2Fe-2S]-[ferredoxin] + AMP + diphosphate [RHEA:24176]
  [ThiS sulfur-carrier protein]-C-terminal Gly-Gly-AMP + S-sulfanyl-L-cysteinyl-[cysteine desulfurase] + AH2 = [ThiS sulfur-carrier protein]-C-terminal-Gly-aminoethanethioate + L-cysteinyl-[cysteine desulfurase] + A + AMP + 2 H(+) [RHEA:43340]
Member: phosphomethylpyrimidine synthase (EC 4.1.99.17). Genes: thiC (HWN40_04820, A0A7D5E7C8), thiC (HWN40_13405, A0A7D5I6C5)
  5-amino-1-(5-phospho-beta-D-ribosyl)imidazole + S-adenosyl-L-methionine = 4-amino-2-methyl-5-(phosphooxymethyl)pyrimidine + CO + 5'-deoxyadenosine + formate + L-methionine + 3 H(+) [RHEA:24840]
Member: sulfide-dependent adenosine diphosphate thiazole synthase (EC 2.4.2.59). Genes: thi4 (HWN40_08730, A0A7D5E8C0)
  hydrogen sulfide + glycine + NAD(+) = ADP-5-ethyl-4-methylthiazole-2-carboxylate + nicotinamide + 3 H2O + H(+) [RHEA:55704]
